Flavobacterium_frigidarium_A8_bc54__testmultiplegenomes.RAST.fbamodel (TheMEMOLab/SalmonMicrobialGenomeAtlas_SMGA): Nicotinate and nicotinamide metabolism
Organism: Flavobacterium frigidarium
10 reactions and 16 genes.
The model file names no subsystems; reactions are grouped by the subsystem or pathway that their identifiers have in BiGG, VMH, KEGG or MetaCyc, so a group may be only a fragment of its pathway.

- ATP + NAD <=> NADP + ADP + H+ in the cytosol_0. ATP:NAD+ 2'-phosphotransferase (EC 2.7.1.23), encoded by Flavobacterium_frigidarium_A8_bc54__testmultiplegenomes.RAST.CDS.290 or Flavobacterium_frigidarium_A8_bc54__testmultiplegenomes.RAST.CDS.291 or Flavobacterium_frigidarium_A8_bc54__testmultiplegenomes.RAST.CDS.292.
- H2O + Nicotinamide ribonucleotide => Phosphate + N-Ribosylnicotinamide in the cytosol_0. Nicotinamide ribonucleotide phosphohydrolase (EC 3.1.3.5), encoded by (Flavobacterium_frigidarium_A8_bc54__testmultiplegenomes.RAST.CDS.3862 or Flavobacterium_frigidarium_A8_bc54__testmultiplegenomes.RAST.CDS.3863 or Flavobacterium_frigidarium_A8_bc54__testmultiplegenomes.RAST.CDS.3864) or Flavobacterium_frigidarium_A8_bc54__testmultiplegenomes.RAST.CDS.1490.
- Phosphate + N-Ribosylnicotinamide <=> H+ + Nicotinamide + Ribose 1-phosphate in the cytosol_0. N-Ribosylnicotinamide:orthophosphate ribosyltransferase (EC 2.4.2.1), encoded by Flavobacterium_frigidarium_A8_bc54__testmultiplegenomes.RAST.CDS.1885 or Flavobacterium_frigidarium_A8_bc54__testmultiplegenomes.RAST.CDS.1886 or Flavobacterium_frigidarium_A8_bc54__testmultiplegenomes.RAST.CDS.3081.
- Phosphate + Nicotinate D-ribonucleoside <=> H+ + Niacin + Ribose 1-phosphate in the cytosol_0. Nicotinate D-ribonucleoside:orthophosphate ribosyltransferase (EC 2.4.2.1), encoded by Flavobacterium_frigidarium_A8_bc54__testmultiplegenomes.RAST.CDS.1886 or Flavobacterium_frigidarium_A8_bc54__testmultiplegenomes.RAST.CDS.1885 or Flavobacterium_frigidarium_A8_bc54__testmultiplegenomes.RAST.CDS.3081.
- H2O + Nicotinamide ribonucleotide <=> NH3 + Nicotinate ribonucleotide in the cytosol_0. Nicotinamide-D-ribonucleotide amidohydrolase (EC 3.5.1.42), encoded by Flavobacterium_frigidarium_A8_bc54__testmultiplegenomes.RAST.CDS.4241 or Flavobacterium_frigidarium_A8_bc54__testmultiplegenomes.RAST.CDS.4240.
- H2O + Nicotinate ribonucleotide => Phosphate + Nicotinate D-ribonucleoside in the cytosol_0. Nicotinate D-ribonucleotide phosphohydrolase (EC 3.1.3.5), encoded by Flavobacterium_frigidarium_A8_bc54__testmultiplegenomes.RAST.CDS.1490 or (Flavobacterium_frigidarium_A8_bc54__testmultiplegenomes.RAST.CDS.3862 or Flavobacterium_frigidarium_A8_bc54__testmultiplegenomes.RAST.CDS.3864 or Flavobacterium_frigidarium_A8_bc54__testmultiplegenomes.RAST.CDS.3863) or Flavobacterium_frigidarium_A8_bc54__testmultiplegenomes.RAST.CDS.1308.
- ATP + Nicotinate ribonucleotide <=> PPi + Deamido-NAD in the cytosol_0. ATP:nicotinamide-nucleotide adenylyltransferase (EC 2.7.7.1, 2.7.7.18), encoded by Flavobacterium_frigidarium_A8_bc54__testmultiplegenomes.RAST.CDS.760.
- ATP + NH3 + Deamido-NAD => NAD + PPi + AMP + 2 H+ in the cytosol_0. deamido NAD plus ammonia ligase AMP forming (EC 6.3.1.5, 6.3.5.1), encoded by Flavobacterium_frigidarium_A8_bc54__testmultiplegenomes.RAST.CDS.161.
- H+ + PRPP + Quinolinate => CO2 + PPi + Nicotinate ribonucleotide in the cytosol_0. Nicotinate nucleotide pyrophosphate phosphoribosyltransferase carboxylating (EC 2.4.2.19), encoded by Flavobacterium_frigidarium_A8_bc54__testmultiplegenomes.RAST.CDS.3879.
- ATP + Nicotinamide ribonucleotide => NAD + PPi in the cytosol_0. ATP:nicotinamide-nucleotide adenylyltransferase (EC 2.7.7.1, 2.7.7.18), encoded by Flavobacterium_frigidarium_A8_bc54__testmultiplegenomes.RAST.CDS.760.